Pathway: Acarbose and validamycin biosynthesis - Stenotrophomonas acidaminiphila
KEGG pathway sacz00525
Organism: Stenotrophomonas acidaminiphila (Prokaryotes > Bacteria > other Gammaproteobacteria > Stenotrophomonas)
Derived from the reference map by orthology, which does not show that the pathway is active here.
Class: Metabolism > Biosynthesis of other secondary metabolites

Reactions:
D-Glucose 1-phosphate => dTDP-glucose. dTTP + D-Glucose 1-phosphate <=> Diphosphate + dTDP-glucose (R02328, EC 2.7.7.24). Catalysed by glucose-1-phosphate thymidylyltransferase: rmlA (AOT14_06380).
dTDP-glucose => dTDP-4-oxo-6-deoxy-D-glucose. dTDP-glucose <=> dTDP-4-oxo-6-deoxy-D-glucose + H2O (R06513, EC 4.2.1.46). Catalysed by dTDP-glucose 4,6-dehydratase: rfbB (AOT14_06370).
